MapMan bin: DNA damage response > DNA repair polymerase activities
Species: Zea mays
Database: MapMan bin assignment (PLAZA 5.0)
Identifier: 14.2
Parent bin: DNA damage response
Child terms with annotated genes: DNA damage response > DNA repair polymerase activities > DNA polymerase eta (POLH) (14); DNA damage response > DNA repair polymerase activities > DNA polymerase theta (TEB) (1); DNA damage response > DNA repair polymerase activities > DNA polymerase lambda (POLL) (1); DNA damage response > DNA repair polymerase activities > DNA polymerase (REV1) (1); DNA damage response > DNA repair polymerase activities > DNA polymerase zeta heterodimer (2)

DNA damage response > DNA repair polymerase activities > DNA polymerase eta (POLH) (14):
Zm00001eb388450, Zm00001eb225590, Zm00001eb203100, Zm00001eb031780, Zm00001eb441960, Zm00001eb371460, Zm00001eb441390, Zm00001eb303570, Zm00001eb277800, LOC103651191, Zm00001eb191750, LOC103648396, Zm00001eb409210, Zm00001eb440130

DNA damage response > DNA repair polymerase activities > DNA polymerase theta (TEB) (1):
- LOC103640932 (helicase and polymerase-containing protein TEBICHI)

DNA damage response > DNA repair polymerase activities > DNA polymerase lambda (POLL) (1):
LOC100383279

DNA damage response > DNA repair polymerase activities > DNA polymerase (REV1) (1):
- LOC103626355 (DNA repair protein REV1)

DNA damage response > DNA repair polymerase activities > DNA polymerase zeta heterodimer (2):
- LOC100275453 (uncharacterized LOC100275453)
- LOC103633541 (DNA polymerase zeta catalytic subunit)
